Motor proteins - Arabidopsis thaliana (thale cress)
KEGG pathway ath04814
Organism: Arabidopsis thaliana (thale cress) (Eukaryotes > Plants > Eudicots > Mustard family)
Class: Cellular Processes > Cell motility

Genes:
XIB (AT1G04160): myosin XI B [K10357]
XIA (AT1G04600): myosin XI A [K10357]
TUA4 (AT1G04820): tubulin alpha-4 chain [K07374]
XIC (AT1G08730): Myosin family protein with Dil domain-containing protein [K10357]
MYA1 (AT1G17580): myosin 1 [K10357]
HIK (AT1G18370): ATP binding microtubule motor family protein [K11498]
AT1G18550: ATP binding microtubule motor family protein [K26157]
TUB5 (AT1G20010): tubulin beta-5 chain [K07375]
AT1G21730: P-loop containing nucleoside triphosphate hydrolases superfamily protein [K11498]
AT1G23220: Dynein light chain type 1 family protein [K10418]
ACT8 (AT1G49240): actin 8 [K10355]
TUA2 (AT1G50010): tubulin alpha-2 chain [K07374]
AT1G52245: dynein light chain LC6, flagellar outer arm-like protein [K10418]
XIE (AT1G54560): Myosin family protein with Dil domain-containing protein [K10357]
ZCF125 (AT1G59540): P-loop containing nucleoside triphosphate hydrolases superfamily protein [K11498]
TUA1 (AT1G64740): alpha-1 tubulin [K07374]
CPB (AT1G71790): Subunits of heterodimeric actin filament capping protein Capz superfamily [K10365]
TUB1 (AT1G75780): tubulin beta-1 chain [K07375]
XIG (AT2G20290): myosin-like protein XIG [K10357]
AT2G21300: ATP binding microtubule motor family protein [K11498]
AT2G21380: Kinesin motor family protein [K11498]
AT2G28620: P-loop containing nucleoside triphosphate hydrolases superfamily protein [K10398]
TUB7 (AT2G29550): tubulin beta-7 chain [K07375]
XIF (AT2G31900): myosin-like protein XIF [K10357]
XID (AT2G33240): myosin XI D [K10357]
AT2G36200: P-loop containing nucleoside triphosphate hydrolases superfamily protein [K10398]
AT2G37420: ATP binding microtubule motor family protein [K10398]
ACT1 (AT2G37620): actin 1 [K10355]
ACT9 (AT2G42090): actin 9 [K10355]
AT2G42100: Actin-like ATPase superfamily protein [K10355]
AT2G42170: Actin family protein [K10355]
CPA (AT3G05520): Subunits of heterodimeric actin filament capping protein Capz superfamily [K10364]
AT3G10180: P-loop containing nucleoside triphosphate hydrolases superfamily protein [K11498]
AT3G12020: P-loop containing nucleoside triphosphate hydrolases superfamily protein [K11498]
ACT11 (AT3G12110): actin-11 [K10355]
AT3G16060: ATP binding microtubule motor family protein [K10393]
AT3G16120: Dynein light chain type 1 family protein [K10418]
KINESIN-13A (AT3G16630): P-loop containing nucleoside triphosphate hydrolases superfamily protein [K10393]
POK1 (AT3G17360): phragmoplast orienting kinesin 1 [K10400]
ACT2 (AT3G18780): actin 2 [K10355]
POK2 (AT3G19050): phragmoplast orienting kinesin 2 [K10400]
AT3G20150: Kinesin motor family protein [K10400]
KINESIN-12B (AT3G23670): phragmoplast-associated kinesin-related protein [K10400]
TES (AT3G43210): ATP binding microtubule motor family protein [K11498]
AT3G44050: P-loop containing nucleoside triphosphate hydrolases superfamily protein [K10400]
AT3G45850: P-loop containing nucleoside triphosphate hydrolases superfamily protein [K10398]
ACT12 (AT3G46520): actin-12 [K10355]
AT3G49650: P-loop containing nucleoside triphosphate hydrolases superfamily protein [K26157]
AT3G51150: ATP binding microtubule motor family protein [K11498]
ACT3 (AT3G53750): actin 3 [K10355]
XIJ (AT3G58160): P-loop containing nucleoside triphosphate hydrolases superfamily protein [K10357]
TUBG1 (AT3G61650): gamma-tubulin [K10389]
PAKRP1 (AT4G14150): phragmoplast-associated kinesin-related protein 1 [K10400]
TUA6 (AT4G14960): Tubulin/FtsZ family protein [K07374]
AT4G15930: Dynein light chain type 1 family protein [K10418]
TUB9 (AT4G20890): tubulin beta-9 chain [K07375]
AT4G24170: ATP binding microtubule motor family protein [K11498]
AT4G27360: Dynein light chain type 1 family protein [K10418]
VIIIB (AT4G27370): P-loop containing nucleoside triphosphate hydrolases superfamily protein [K10357]
XIH (AT4G28710): Myosin family protein with Dil domain-containing protein [K10357]
XI-I (AT4G33200): myosin [K10357]
AT4G38950: ATP binding microtubule motor family protein [K11498]
AT4G39050: Kinesin motor family protein [K11498]
AT5G02370: ATP binding microtubule motor family protein [K10403]
GCP2 (AT5G05620): gamma-tubulin complex protein 2 [K10389]
AT5G06670: P-loop containing nucleoside triphosphate hydrolases superfamily protein [K11498]
ACT7 (AT5G09810): actin 7 [K10355]
TUB6 (AT5G12250): beta-6 tubulin [K07375]
TUA3 (AT5G19770): tubulin alpha-3 [K07374]
TUA5 (AT5G19780): tubulin alpha-5 [K07374]
AT5G20110: Dynein light chain type 1 family protein [K10418]
XIK (AT5G20490): myosin family protein with Dil [K10357]
TUB8 (AT5G23860): tubulin beta 8 [K07375]
AT5G23910: ATP binding microtubule motor family protein [K10403]
AT5G42490: ATP binding microtubule motor family protein [K11498]
MYA2 (AT5G43900): myosin 2 [K10357]
TUB4 (AT5G44340): tubulin beta chain 4 [K07375]
ATM2 (AT5G54280): myosin 2 [K10357]
ACT4 (AT5G59370): actin 4 [K10355]
TUB2 (AT5G62690): tubulin beta chain 2 [K07375]
TUB3 (AT5G62700): tubulin beta chain 3 [K07375]
AT5G66310: ATP binding microtubule motor family protein [K11498]
